7,8-dihydroneopterin triphosphate biosynthesis in Tepidimonas taiwanensis

Class: Cofactor biosynthesis. Proteins placed by automatic annotation (unreviewed entries).

Sub-pathway: 7,8-dihydroneopterin triphosphate from GTP
Step 1 of 1: GTP cyclohydrolase I (EC 3.5.4.16). Genes: folE (Ttaiw_00577, A0A554XC32)
  GTP + H2O = 7,8-dihydroneopterin 3'-triphosphate + formate + H(+) [RHEA:17473]
